A KEGG organism pathway
Organism: Puccinia graminis (Eukaryotes > Fungi > Basidiomycetes > Pucciniomycetes)
The steps and any description are KEGG's general ones. This genome's genes are matched to them by orthology.

[Reactions]
* UDP-glucose <=> UDP-glucuronate. UDP-glucose + H2O + 2 NAD+ <=> UDP-glucuronate + 2 NADH + 2 H+ (R00286, EC 1.1.1.22). Catalysed by UDPglucose 6-dehydrogenase: PGTG_03905.
* D-Glucuronate <=> L-Gulonate. L-Gulonate + NADP+ <=> D-Glucuronate + NADPH + H+ (R01481, EC 1.1.1.2). Catalysed by alcohol dehydrogenase (NADP+): PGTG_17917.
* D-Xylulose <=> D-Xylulose 5-phosphate. ATP + D-Xylulose <=> ADP + D-Xylulose 5-phosphate (R01639, EC 2.7.1.17). Catalysed by xylulokinase: PGTG_12206.
* L-Glyceraldehyde => Glycerol. L-Glyceraldehyde + NADPH + H+ <=> Glycerol + NADP+ (R10563, EC 1.1.1.372). Catalysed by L-glyceraldehyde reductase: PGTG_08701.
* Pectin => Pectate. Pectin + n H2O <=> n Methanol + Pectate (R02362, EC 3.1.1.11). Catalysed by pectinesterase: PGTG_03786, PGTG_03787, PGTG_07989, PGTG_08011, PGTG_08012, PGTG_12122, PGTG_14687.
* D-Glucose 1-phosphate => UDP-glucose. UTP + D-Glucose 1-phosphate <=> Diphosphate + UDP-glucose (R00289, EC 2.7.7.9). Catalysed by UTP--glucose-1-phosphate uridylyltransferase: PGTG_17649.
* D-Xylose => D-Xylonolactone. D-Xylose + NADP+ <=> D-Xylonolactone + NADPH + H+ (R01430, EC 1.1.1.179). Catalysed by D-xylose 1-dehydrogenase (NADP+, D-xylono-1,5-lactone-forming): PGTG_18910.
* D-Ribulose 5-phosphate <=> D-Xylulose 5-phosphate (R01529, EC 5.1.3.1). Catalysed by ribulose-phosphate 3-epimerase: PGTG_15408.
* D-Ribulose <=> D-Ribulose 5-phosphate. ATP + D-Ribulose <=> ADP + D-Ribulose 5-phosphate (R01526, EC 2.7.1.47). Catalysed by D-ribulokinase: PGTG_07382, PGTG_13939.
* L-Arabitol <=> L-Xylulose. L-Arabitol + NAD+ <=> L-Xylulose + NADH + H+ (R01903, EC 1.1.1.12). Catalysed by L-arabinitol 4-dehydrogenase: PGTG_15693, PGTG_15701, PGTG_16500, PGTG_16501.
* D-Arabitol <=> D-Xylulose. D-Arabitol + NADP+ <=> D-Xylulose + NADPH + H+ (R07143, EC 1.1.1.287). Catalysed by D-arabinitol dehydrogenase (NADP+): PGTG_20122, PGTG_22572.
* D-Arabitol <=> D-Ribulose. D-Arabitol + NADP+ <=> D-Ribulose + NADPH + H+ (R07144, EC 1.1.1.287). Catalysed by D-arabinitol dehydrogenase (NADP+): PGTG_20122, PGTG_22572.

Name of this pathway: Pentose and glucuronate interconversions - Puccinia graminis
KEGG pathway pgr00040
Class: Metabolism > Carbohydrate metabolism
